# Biotin metabolism - Megasphaera massiliensis
KEGG pathway mmax00780
Organism: Megasphaera massiliensis (Prokaryotes > Bacteria > other Bacillota > Megasphaera)
The steps and any description are KEGG's general ones. This genome's genes are matched to them by orthology.
Class: Metabolism > Metabolism of cofactors and vitamins

Pimeloyl-ACP biosynthesis, BioC-BioH pathway, malonyl-ACP => pimeloyl-ACP (module M00572, partly present)
1) Malonyl-[acyl-carrier protein] => Malonyl-[acp] methyl ester. Reaction R09543. No gene is listed for this step.
2) Malonyl-[acp] methyl ester => 3-Ketoglutaryl-[acp] methyl ester. Malonyl-[acp] methyl ester + Malonyl-[acyl-carrier protein] <=> 3-Ketoglutaryl-[acp] methyl ester + CO2 + Acyl-carrier protein (R10115, EC 2.3.1.179). Catalysed by 3-oxoacyl-[acyl-carrier-protein] synthase II: fabF (LCQ47_04880).
3) 3-Ketoglutaryl-[acp] methyl ester => 3-Hydroxyglutaryl-[acp] methyl ester. 3-Ketoglutaryl-[acp] methyl ester + NADPH + H+ <=> 3-Hydroxyglutaryl-[acp] methyl ester + NADP+ (R10116, EC 1.1.1.100). Catalysed by 3-oxoacyl-[acyl-carrier protein] reductase: fabG (LCQ47_04895).
4) 3-Hydroxyglutaryl-[acp] methyl ester => Enoylglutaryl-[acp] methyl ester. 3-Hydroxyglutaryl-[acp] methyl ester <=> Enoylglutaryl-[acp] methyl ester + H2O (R10117, EC 4.2.1.59). Catalysed by 3-hydroxyacyl-[acyl-carrier-protein] dehydratase: fabZ (LCQ47_05015).
5) Enoylglutaryl-[acp] methyl ester => Glutaryl-[acp] methyl ester. Reaction R10118. No gene is listed for this step.
6) Glutaryl-[acp] methyl ester => 3-Ketopimeloyl-[acp] methyl ester. Glutaryl-[acp] methyl ester + Malonyl-[acyl-carrier protein] <=> 3-Ketopimeloyl-[acp] methyl ester + CO2 + Acyl-carrier protein (R10119, EC 2.3.1.179). Catalysed by 3-oxoacyl-[acyl-carrier-protein] synthase II: fabF.
7) 3-Ketopimeloyl-[acp] methyl ester => 3-Hydroxypimeloyl-[acp] methyl ester. 3-Ketopimeloyl-[acp] methyl ester + NADPH + H+ <=> 3-Hydroxypimeloyl-[acp] methyl ester + NADP+ (R10120, EC 1.1.1.100). Catalysed by 3-oxoacyl-[acyl-carrier protein] reductase: fabG.
8) 3-Hydroxypimeloyl-[acp] methyl ester => Enoylpimeloyl-[acp] methyl ester. 3-Hydroxypimeloyl-[acp] methyl ester <=> Enoylpimeloyl-[acp] methyl ester + H2O (R10121, EC 4.2.1.59). Catalysed by 3-hydroxyacyl-[acyl-carrier-protein] dehydratase: fabZ.
9) Enoylpimeloyl-[acp] methyl ester => Pimeloyl-[acyl-carrier protein] methyl ester. Reaction R10122. No gene is listed for this step.
10) Pimeloyl-[acyl-carrier protein] methyl ester => Pimeloyl-[acyl-carrier protein]. Reaction R09725. No gene is listed for this step.

Biotin biosynthesis, pimeloyl-ACP/CoA => biotin (module M00123, partly present)
1) Pimeloyl-[acyl-carrier protein] => 8-Amino-7-oxononanoate. Reaction R10124. No gene is listed for this step.
2) New starting compound: Pimeloyl-CoA => 8-Amino-7-oxononanoate. Reaction R03210. No gene is listed for this step.
3) 8-Amino-7-oxononanoate => 7,8-Diaminononanoate. S-Adenosyl-L-methionine + 8-Amino-7-oxononanoate <=> S-Adenosyl-4-methylthio-2-oxobutanoate + 7,8-Diaminononanoate (R03231, EC 2.6.1.62). Catalysed by adenosylmethionine---8-amino-7-oxononanoate aminotransferase: bioA (LCQ47_08295).
4) 7,8-Diaminononanoate => Dethiobiotin. ATP + 7,8-Diaminononanoate + CO2 <=> ADP + Orthophosphate + Dethiobiotin (R03182, EC 6.3.3.3). Catalysed by dethiobiotin synthetase: bioD (LCQ47_08300).
5) Dethiobiotin => Biotin. Dethiobiotin + Sulfur donor + 2 S-Adenosyl-L-methionine + 2 e- + 2 H+ <=> Biotin + 2 L-Methionine + 2 5'-Deoxyadenosine (R01078, EC 2.8.1.6). Catalysed by biotin synthase: bioB (LCQ47_02020), hydE (LCQ47_09630).

Further reactions
- 8-Amino-7-(carboxyamino)nonanoate => Dethiobiotin. 8-Amino-7-(carboxyamino)nonanoate + ATP <=> Dethiobiotin + ADP + Orthophosphate (R12934, EC 6.3.3.3). Catalysed by dethiobiotin synthetase: bioD.
- Biotin => Biotinyl-5'-AMP. ATP + Biotin <=> Diphosphate + Biotinyl-5'-AMP (R01074, EC 6.3.4.15). Catalysed by BirA family transcriptional regulator, biotin operon repressor / biotin---[acetyl-CoA-carboxylase] ligase: LCQ47_05315.
- Biotinyl-5'-AMP => Holo-[carboxylase]. Biotinyl-5'-AMP + Apo-[carboxylase] <=> AMP + Holo-[carboxylase] (R05145, EC 6.3.4.15). Catalysed by BirA family transcriptional regulator, biotin operon repressor / biotin---[acetyl-CoA-carboxylase] ligase: LCQ47_05315.
